A KEGG organism pathway
Organism: Tardibacter chloracetimidivorans (Prokaryotes > Bacteria > Alphaproteobacteria > Tardibacter)
Derived from the reference map by orthology, which does not show that the pathway is active here.

## Genes
* BSL82_06385: decarboxylase [K01581; EC 4.1.1.17]
* BSL82_06555: ubiquinol-cytochrome c reductase iron-sulfur subunit [K00411; EC 7.1.1.8]

The pathway described above: Efferocytosis - Tardibacter chloracetimidivorans
KEGG pathway sphj04148
Class: Cellular Processes > Transport and catabolism
